Organism: Nicotiana tabacum
Source: PlantRegMap (part 6 of 12)

Genes with the motif in their promoter, continued:
LOC107766061, LOC107789899, LOC107801295, LOC107804838, LOC107762037, LOC107786335, LOC107825622, LOC107787619, LOC107798168, LOC107788074, LOC107759414, LOC107802494, LOC107828942, LOC107809552, LOC107791688, LOC107817975, LOC107825416, LOC107821970, LOC107759321, LOC107789623, LOC107812047, LOC107824745, LOC107782101, LOC107817439, LOC107822111,
LOC107784123, LOC107773322, LOC107795736, LOC107772118, LOC107769101, LOC107793839, LOC107764599, LOC107781192, LOC107780767, LOC107761089, LOC107759645, LOC107823819, LOC107791868, LOC107765103, LOC107824873, LOC107784599, LOC107818491, LOC107771849, LOC107804370, LOC107781020, LOC107781228, LOC107786765, LOC107778192, LOC107821037, LOC107818222,
LOC107809698, LOC107796397, LOC107784472, LOC107770076, LOC107831641, LOC107794083, LOC107829443, LOC107766555, LOC107768723, LOC107820050, LOC107793109, LOC107793006, LOC107785078, LOC107760526, LOC107825668, LOC107828363, LOC107793366, LOC107770683, LOC107809438, LOC107777893, LOC107815102, LOC107764426, LOC107772619, LOC107806983, LOC107802945,
LOC107778331, LOC107772406, LOC107763814, LOC107792999, LOC107760381, LOC107794749, LOC107759475, LOC107825903, LOC107785432, LOC107818320, LOC107793952, LOC107778818, LOC107815189, LOC107818143, LOC107759430, LOC107813680, LOC107787664, LOC107780367, LOC107779544, LOC107788163, LOC107793249, LOC107806147, TRNAR-UCU, LOC107759761, LOC107813779,
LOC107769110, LOC107770058, LOC107761584, LOC107794267, LOC107827620, LOC107814046, LOC107759173, LOC107769782, LOC107768276, LOC107790845, LOC107762451, LOC107774130, LOC107775165, LOC107808298, LOC107827821, LOC107801734, LOC107813237, LOC107774039, LOC107792756, LOC107792621, LOC107759181, LOC107762549, LOC107789620, LOC107763668, LOC107824907,
LOC107768561, LOC107785786, LOC107816322, LOC107823238, LOC107818911, LOC107778340, LOC107771530, LOC107822942, LOC107784396, LOC107777156, LOC107802190, LOC107777935, LOC107772122, LOC107795778, LOC107760795, LOC107790671, LOC107820518, LOC107792855, LOC107794722, LOC107785171, LOC107820759, LOC107823022, LOC107791539, LOC107812293, LOC107812239,
LOC107804491, LOC107825032, LOC107817874, LOC107791819, LOC107824481, LOC107790415, LOC107781160, LOC107785900, LOC107791832, LOC107818793, LOC107781120, LOC107816603, LOC107806689, LOC107801911, LOC107817919, LOC107772552, LOC107826413, LOC107816942, LOC107785841, LOC107780218, LOC107798920, LOC107831503, LOC107810127, LOC107800197, LOC107771189,
LOC107763705, LOC107785247, LOC107764553, LOC107759533, LOC107828055, LOC107775027, LOC107824213, LOC107826009, LOC107815322, LOC107783551, LOC107770309, LOC107779119, LOC107781063, LOC107774287, LOC107806372, LOC107809802, LOC107800982, LOC107797950, LOC107816867, LOC107767982, LOC107763147, LOC107831890, LOC107767785, LOC107823751, LOC107795300,
LOC107814045, LOC107786525, LOC107802836, LOC107802513, LOC107817015, LOC107827454, LOC107817315, LOC107773985, LOC107775743, LOC107799374, LOC107809977, LOC107763932, LOC107799012, LOC107759446, LOC107782123, LOC107782528, LOC107805493, LOC107761396, LOC107786242, LOC107799143, LOC107793889, LOC107773000, LOC107808799, LOC107824960, LOC107797323,
LOC107812175, LOC107809248, LOC107798325, LOC107787868, LOC107828630, LOC107797484, LOC107826419, LOC107806437, LOC107822395, LOC107783437, LOC107763210, LOC107802848, LOC107765588, LOC107831877, LOC107828911, LOC107782852, LOC107764970, LOC107822438, LOC107811550, LOC107788544, LOC107793433, LOC107801589, LOC107774436, LOC107793621, LOC107792112,
LOC107775497, LOC107799878, LOC107807654, LOC107779867, LOC107778052, LOC107821844, LOC107784040, LOC107783301, LOC107773721, LOC107830881, LOC107832364, LOC107787303, LOC107778404, LOC107771839, LOC107777455, LOC107824058, LOC107823418, LOC107770897, LOC107810536, LOC107801835, LOC107820397, LOC107783873, LOC107818348, LOC107775983, LOC107818156,
LOC107813226, LOC107781074, LOC107776322, LOC107813417, LOC107764501, LOC107804782, LOC107801007, LOC107778199, LOC107815710, LOC107765424, LOC107826981, LOC107794104, LOC107771126, LOC107824610, LOC107785091, LOC107814458, LOC107814592, LOC107798973, LOC107780025, LOC107779733, LOC107827290, LOC107777070, LOC107769314, LOC107827275, LOC107769788,
LOC107790033, LOC107822318, LOC107825625, LOC107827553, LOC107768713, LOC107788868, LOC107831865, LOC107804758, LOC107826660, LOC107801968, LOC107773815, LOC107830250, LOC107772929, LOC107826305, LOC107812590, LOC107785688, LOC107807714, LOC107770769, LOC107819932, LOC107827313, LOC107801522, LOC107774465, LOC107793579, LOC107825982, LOC107772404,
LOC107828511, LOC107760447, LOC107809597, LOC107770665, LOC107778088, LOC107796324, LOC107815294, LOC107781844, LOC107779128, LOC107828837, LOC107810359, trnQ(uug), LOC107829233, LOC107818544, LOC107816588, LOC107812152, LOC107827736, LOC107800345, LOC107770789, LOC107811502, LOC107827588, LOC107771612, LOC107811379, LOC107827720, LOC107767424,
LOC107794320, LOC107764832, LOC107812923, LOC107830367, LOC107765429, LOC107792131, LOC107759305, LOC107780638, LOC107829223, LOC107802531, LOC107761747, LOC107779745, LOC107798115, LOC107816615, LOC107827286, LOC107767076, LOC107767395, LOC107788443, LOC107814729, LOC107790942, LOC107762579, LOC107809198, LOC107799551, LOC107823389, LOC107791849,
LOC107783542, LOC107792383, LOC107810268, LOC107800957, LOC107787283, LOC107775939, LOC107790164, LOC107760151, LOC107789929, LOC107796014, LOC107799529, LOC107808460, LOC107819631, LOC107796145, LOC107801728, LOC107828043, LOC107807795, LOC107781773, LOC107777780, LOC107793359, LOC107812131, LOC107827435, LOC107785366, LOC107784808, LOC107784536,
LOC107832486, LOC107792936, LOC107803020, LOC107830808, LOC107811247, LOC107799319, LOC107769711, LOC107827364, LOC107818173, LOC107802998, LOC107826780, LOC107819735, LOC107782251, LOC107793717, LOC107797192, LOC107766881, LOC107821297, LOC107791399, LOC107788540, LOC107787455, LOC107776515, LOC107801562, LOC107798745, LOC107762885, LOC107812588,
LOC107794001, LOC107801844, LOC107796343, LOC107809874, LOC107781989, LOC107779952, LOC107772951, LOC107782868, LOC107802076, LOC107766909, LOC107808336, LOC107787864, LOC107788022, orf162, LOC107819661, LOC107783022, LOC107813542, LOC107823872, LOC107811752, LOC107790193, LOC107794176, LOC107821651, LOC107806581, LOC107762540, LOC107792107,
LOC107825641, LOC107786304, LOC107792025, LOC107758911, LOC107787566, LOC107831534, LOC107777284, LOC107806369, LOC107779462, LOC107791966, LOC107770453, LOC107824648, LOC107832820, LOC107778242, LOC107791827, LOC107770368, LOC107829290, LOC107815665, LOC107824069, LOC107765854, LOC107803528, LOC107785940, LOC107807096, LOC107794134, LOC107829135,
LOC107796427, LOC107779818, LOC107829888, LOC107831963, LOC107801673, LOC107770999, LOC107818900, LOC107831600, LOC107831626, LOC107792697, LOC107795104, LOC107804685, LOC107803727, LOC107785914, LOC107832806, LOC107761714, LOC107760544, LOC107805762, LOC107766996, LOC107789216, LOC107813780, LOC107831457, LOC107815906, LOC107766365, LOC107770423,
LOC107790652, LOC107764196, LOC107812306, LOC107802445, LOC107776846, LOC107770812, LOC107797839, LOC107771468, LOC107762639, LOC107809004, LOC107811690, LOC107782138, LOC107819540, LOC107799212, LOC107779872, LOC107800297, LOC107769309, LOC107776905, LOC107782982, LOC107800981, LOC107764673, LOC107793137, LOC107828385, LOC107784380, LOC107784889,
LOC107826915, LOC107819374, LOC107828955, rpl20, LOC107778118, LOC107804891, LOC107826999, LOC107818392, LOC107777184, LOC107791446, LOC107761253, LOC107808640, LOC107791054, LOC107789885, LOC107760436, LOC107800810, LOC107805590, LOC107768740, LOC107767334, LOC107827046, LOC107810485, LOC107769810, LOC107796529, LOC107785677, LOC107796525,
LOC107830899, LOC107795295, LOC107762699, LOC107801254, LOC107799420, LOC107778999, LOC107813486, LOC107798217, LOC107820473, LOC107759516, LOC107831730, LOC107799258, LOC107814818, LOC107800114, LOC107811089, LOC107822553, LOC107823236, LOC107772190, LOC107775432, LOC107782013, LOC107828000, LOC107777647, LOC107822038, LOC107792195, LOC107777047,
LOC107797978, LOC107808504, LOC107767547, LOC107826165, LOC107827482, LOC107800303, LOC107802989, LOC107817609, LOC107820269, LOC107819294, LOC107809582, LOC107797172, LOC107788398, LOC107762270, LOC107801108, LOC107831766, LOC107788294, LOC107825799, LOC107760719, LOC107830549, LOC107792568, LOC107773272, LOC107779147, LOC107777372, LOC107783146,
LOC107821654, LOC107769773, LOC107820265, LOC107763215, LOC107824055, LOC107819067, LOC107759705, LOC107808630, LOC107801764, LOC107798674, LOC107799464, LOC107790046, LOC107809514, LOC107820187, LOC107803144, LOC107808318, LOC107830187, LOC107798535, LOC107788851, LOC107820053, LOC107782457, LOC107792627, LOC107761344, LOC107791031, LOC107802002,
LOC107792317, LOC107812778, LOC107760802, LOC107831371, LOC107816098, LOC107762369, LOC107783236, LOC107808093, LOC107790506, LOC107799815, LOC107797909, LOC107810737, LOC107773872, LOC107768923, LOC107807896, LOC107823075, LOC107771212, LOC107766266, LOC107795686, LOC107801752, LOC107786289, LOC107800426, LOC107806003, LOC107758920, LOC107782521,
LOC107798836, LOC107811078, LOC107804963, LOC107801499, LOC107787759, LOC107795779, LOC107827484, LOC107823487, LOC107812355, LOC107791984, LOC107782097, LOC107802277, LOC107805408, LOC107766315, LOC107797154, LOC107774018, LOC107782284, LOC107795657, LOC107814006, LOC107832375, LOC107815188, LOC107816995, LOC107777630, LOC107820012, LOC107785192,
LOC107803374, LOC107767519, LOC107801590, LOC107815560, LOC107816127, LOC107777562, LOC107831361, LOC107825867, LOC107772175, LOC107760943, LOC107792450, LOC107795319, LOC107802853, LOC107770472, LOC107790909, LOC107809910, LOC107813178, LOC107829129, LOC107813315, LOC107818244, LOC107811219, LOC107815808, LOC107804330, LOC107782763, LOC107781786,
LOC107791138, LOC107806929, LOC107784727, LOC107793533, LOC107821666, LOC107779274, LOC107767823, LOC107791656, LOC107762767, LOC107760505, LOC107810011, LOC107781942, LOC107810518, LOC107761960, LOC107775902, LOC107790005, LOC107808961, LOC107769666, LOC107831451, LOC107799888, LOC107770152, LOC107766244, LOC107804312, LOC107777431, LOC107797310,
LOC107785459, LOC107788567, LOC107826303, LOC107777655, LOC107804825, LOC107817338, LOC107826094, LOC107780336, LOC107800306, LOC107829214, LOC107813924, LOC107773730, LOC107791344, LOC107767611, LOC107803730, LOC107777869, LOC107782587, LOC107777457, LOC107808696, LOC107829924, LOC107801134, LOC107825515, LOC107790240, LOC107763763, LOC107793001,
LOC107827001, LOC107800849, LOC107758905, LOC107816636, LOC107800527, LOC107768210, LOC107823619, LOC107812973, LOC107761966, LOC107817357, LOC107780692, LOC107782057, LOC107787880, LOC107827444, LOC107805429, LOC107817373, LOC107789107, LOC107759658, LOC107799995, LOC107762730, LOC107785391, LOC107781493, LOC107813912, LOC107818103, LOC107827535,
LOC107790641, LOC107800428, LOC107779431, LOC107782379, LOC107780858, LOC107797606, LOC107822240, LOC107767251, LOC107779107, LOC107769326, LOC107806939, LOC107830299, LOC107806154, LOC107772416, LOC107803724, LOC107776598, LOC107779880, LOC107777255, LOC107832493, LOC107811198, LOC107790001, LOC107792238, LOC107822110, LOC107777786, LOC107787245,
LOC107812462, LOC107776530, LOC107760422, LOC107805916, LOC107807963, LOC107770996, LOC107829837, LOC107761564, LOC107803200, LOC107765164, LOC107763896, LOC107805629, LOC107815852, LOC107829061, LOC107776228, LOC107807510, LOC107798320, LOC107785796, LOC107762661, LOC107784141, LOC107771613, LOC107794994, LOC107799985, LOC107825181, LOC107820197,
LOC107767246, LOC107777933, LOC107803210, LOC107798894, LOC107808289, LOC107771432, LOC107784351, LOC107816889, LOC107786839, LOC107780596, LOC107827660, LOC107773296, LOC107766860, LOC107826466, LOC107767125, LOC107777245, LOC107764496, LOC107765153, LOC107828102, LOC107798110, LOC107765727, LOC107811088, LOC107796698, LOC107766801, LOC107790442,
LOC107770266, LOC107811239, LOC107763242, LOC107787392, LOC107798867, LOC107777577, LOC107787940, LOC107801096, LOC107761941, LOC107797660, LOC107828054, LOC107780226, LOC107793932, LOC107831287, LOC107800715, LOC107787924, LOC107823000, LOC107760597, LOC107822492, LOC107790556, LOC107818198, LOC107782252, LOC107764259, LOC107808216, LOC107781660,
LOC107807493, LOC107787543, LOC107774328, LOC107782505, LOC107775837, LOC107798856, LOC107779127, LOC107806307, LOC107825257, LOC107809751, LOC107794076, LOC107762782, LOC107792890, LOC107788536, LOC107806096, LOC107814492, LOC107817270, LOC107799418, LOC107828758, LOC107811163, LOC107813800, LOC107799468, LOC107812109, LOC107829114, LOC107821049,
LOC107775660, LOC107799944, LOC107806271, LOC107780230, LOC107761712, LOC107790246, LOC107759802, LOC107812385, LOC107768012, LOC107802410, LOC107821158, LOC107767509, LOC107792540, LOC107766858, LOC107831677, LOC107828062, LOC107770773, LOC107809272, LOC107764887, LOC107829903, LOC107767615, LOC107791430, LOC107828097, LOC107789264, LOC107763174,
LOC107822511, LOC107771851, LOC107826799, LOC107785606, LOC107792026, LOC107791104, TRNAA-CGC, LOC107787673, LOC107775958, LOC107761765, LOC107832757, LOC107828345, LOC107765168, LOC107811128, LOC107772113, LOC107769028, LOC107774199, LOC107773586, LOC107759555, LOC107798351, LOC107820588, LOC107805841, LOC107803583, LOC107780598, LOC107809359,
LOC107777145, LOC107800554, LOC107788631, LOC107798961, LOC107830097, LOC107770689, LOC107797108, LOC107830638, LOC107832142, LOC107792581, LOC107765374, LOC107766829, LOC107804316, LOC107759127, LOC107779517, LOC107786895, LOC107812256, LOC107785397, LOC107825695, LOC107816175, LOC107774373, LOC107805373, LOC107803677, LOC107823146, LOC107786214,
LOC107801188, LOC107785754, LOC107821455, LOC107767964, LOC107781896, LOC107827873, LOC107794627, LOC107804725, LOC107782461, LOC107832716, LOC107767522, LOC107823604, LOC107768515, LOC107827651, LOC107780320, LOC107830988, LOC107765289, LOC107821310, LOC107820185, LOC107832734, LOC107760267, LOC107830765, LOC107777910, LOC107779195, LOC107774174,
LOC107768642, LOC107766035, LOC107770843, LOC107810392, LOC107832043, LOC107823439, LOC107770849, LOC107773928, LOC107765672, LOC107813785, LOC107804659, LOC107785381, LOC107765178, LOC107761623, LOC107809544, LOC107822594, LOC107812615, LOC107779698, LOC107822598, LOC107792174, LOC107824685, LOC107792695, LOC107826216, LOC107803122, LOC107765680,
LOC107803741, LOC107765589, LOC107816456, LOC107831411, LOC107819462, LOC107797948, LOC107808352, LOC107828221, LOC107766085, LOC107831280, LOC107768063, LOC107823548, LOC107760748, LOC107778578, LOC107783736, LOC107770237, LOC107785684, LOC107812955, LOC107773003, LOC107804793, LOC107806698, LOC107797383, LOC107824973, LOC107771322, LOC107766389,
LOC107800283, LOC107827489, LOC107778649, LOC107790391, LOC107797314, LOC107816758, LOC107804345, LOC107762245, LOC107772979, LOC107822148, LOC107810140, LOC107816008, LOC107799492, LOC107785524, LOC107793968, LOC107825766, LOC107822389, LOC107805995, LOC107773564, LOC107808528, LOC107773776, LOC107823177, LOC107781602, LOC107809152, LOC107780446,
LOC107824450, LOC107772850, LOC107780302, LOC107824514, LOC107806119, LOC107794408, LOC107771511, LOC107815061, LOC107777262, LOC107758954, LOC107803083, LOC107785409, LOC107817582, LOC107804196, LOC107788905, LOC107769108, LOC107788900, LOC107808356, LOC107802132, LOC107817024, LOC107792882, LOC107777030, LOC107760479, LOC107806591, LOC107780389,
LOC107780221, LOC107820151, LOC107775673, LOC107780392, LOC107778857, LOC107825702, LOC107830028, LOC107792698, LOC107808977, LOC107765717, LOC107758962, LOC107793411, LOC107818477, LOC107802930, LOC107779861, LOC107786439, LOC107788619, LOC107759456, LOC107786701, LOC107795699, LOC107761792, LOC107824016, LOC107820168, LOC107766284, LOC107763302,
LOC107808677, LOC107830151, LOC107795181, LOC107823822, LOC107778798, LOC107791341, LOC107786638, LOC107819674, LOC107796513, LOC107766682, LOC107813559, LOC107760366, LOC107831983, LOC107779843, LOC107824321, LOC107799566, LOC107803971, LOC107817221, LOC107763102, LOC107823231, LOC107792768, LOC107760770, LOC107787157, LOC107826455, LOC107808834,
LOC107801524, LOC107799778, LOC107786157, LOC107769851, LOC107815128, LOC107825350, LOC107788941, LOC107800218, LOC107785482, LOC107832434, LOC107797219, LOC107817851, LOC107817577, LOC107799134, LOC107830191, LOC107786994, LOC107765547, LOC107803904, LOC107828473, LOC107811122, LOC107818819, LOC107790424, LOC107807878, LOC107810333, LOC107816082,
LOC107831570, LOC107769540, LOC107831842, LOC107768942, LOC107795984, LOC107780100, LOC107789149, LOC107759698, LOC107793201, LOC107775661, LOC107764703, LOC107813859, LOC107775138, LOC107822004, LOC107793071, LOC107776013, LOC107820065, LOC107829043, LOC107768125, LOC107824783, LOC107790751, LOC107778580, LOC107828456, LOC107776780, LOC107778562,
LOC107804208, LOC107780619, LOC107768914, LOC107832592, LOC107794328, LOC107821810, LOC107767581, LOC107822838, LOC107775704, LOC107825526, LOC107771034, LOC107806238, LOC107771687, LOC107765443, LOC107825411, LOC107778439, LOC107771455, LOC107831426, LOC107815218, LOC107785579, LOC107776008, LOC107805186, LOC107808133, LOC107799340, LOC107821325,
LOC107761473, LOC107767777, LOC107778783, LOC107764569, LOC107796169, LOC107762011, LOC107812143, LOC107822641, LOC107829488, LOC107775024, LOC107812040, LOC107816598, LOC107788687, LOC107775010, LOC107830153, LOC107804281, LOC107792369, LOC107795365, LOC107759286, LOC107823141, LOC107826306, LOC107760307, LOC107791176, LOC107827140, LOC107816218,
LOC107804881, LOC107801491, LOC107821519, LOC107774544, LOC107799837, LOC107799094, LOC107798301, LOC107778157, LOC107801521, LOC107790208, LOC107815661, LOC107769461, LOC107810899, LOC107761128, LOC107817484, LOC107788753, LOC107777099, LOC107824278, LOC107826624, LOC107792118, LOC107831036, LOC107772801, LOC107789669, LOC107817288, LOC107816988,
LOC107796565, LOC107785426, LOC107789443, LOC107817881, LOC107822880, LOC107819091, LOC107786673, LOC107766552, LOC107821279, LOC107790172, LOC107819977, LOC107791641, LOC107811087, LOC107804900, LOC107760992, LOC107767986, LOC107823319, LOC107816906, LOC107769224, LOC107772032, LOC107817944, LOC107783863, LOC107831206, LOC107776173, LOC107786413,
LOC107832535, LOC107796752, LOC107819810, LOC107818017, LOC107815922, LOC107798152, LOC107791595, LOC107765105, LOC107813132, LOC107792603, LOC107780500, LOC107804067, LOC107778537, LOC107825794, LOC107827889, LOC107823083, LOC107812792, LOC107830771, LOC107779457, LOC107766224, LOC107802251, LOC107762452, LOC107767524, LOC107807553, LOC107807082,
LOC107832339, LOC107830789, LOC107766524, LOC107784071, LOC107765046, LOC107815105, LOC107784894, LOC107794593, LOC107787056, LOC107785510, LOC107817171, LOC107790318, LOC107773238, LOC107831344, LOC107787241, LOC107777999, LOC107797499, LOC107828018, LOC107824061, LOC107810015, LOC107827252, LOC107765335, LOC107798527, LOC107807534, LOC107771278,
LOC107830778, LOC107797662, LOC107773163, LOC107781467, LOC107778816, LOC107824339, LOC107779027, LOC107761378, LOC107793116, LOC107776174, LOC107773732, LOC107828886, LOC107792037, LOC107766188, LOC107804051, LOC107768848, LOC107817651, LOC107798088, LOC107805143, LOC107759400, LOC107787981, LOC107812291, LOC107798673, LOC107791021, LOC107789131,
LOC107801066, LOC107801745, LOC107773214, LOC107807347, LOC107821420, LOC107811917, LOC107816004, LOC107792404, LOC107799192, LOC107812548, LOC107765932, LOC107766504, TRNAL-UAA, LOC107786133, LOC107784959, LOC107815055, LOC107767137, LOC107793229, LOC107800674, LOC107811394, LOC107827285, LOC107785377, LOC107775272, LOC107808065, LOC107759085,
LOC107774741, LOC107767975, LOC107781879, LOC107801897, LOC107807734, LOC107789496, LOC107788508, LOC107762934, LOC107807416, LOC107830017, LOC107831027, LOC107798300, LOC107795273, LOC107801954, LOC107828662, LOC107826343, LOC107830767, LOC107793984, LOC107766344, LOC107760986, LOC107819845, LOC107789701, LOC107791469, LOC107780061, LOC107795033,
LOC107760435, LOC107778980, LOC107774282, LOC107778688, LOC107806050, LOC107804131, LOC107772127, LOC107809034, LOC107824112, LOC107806390, LOC107780752, LOC107811148, LOC107777532, LOC107766742, LOC107776262, LOC107827823, LOC107766148, LOC107819245, LOC107823115, LOC107799597, LOC107819181, LOC107801577, LOC107827193, LOC107765423, LOC107825706,
LOC107762071, LOC107769696, NitaCp037, LOC107776445, LOC107781919, LOC107782551, LOC107804721, LOC107790883, LOC107761620, LOC107804542, LOC107763510, LOC107773683, LOC107821402, LOC107814182, LOC107789718, LOC107809213, LOC107786331, LOC107799883, LOC107797923, LOC107829361, LOC107832635, LOC107803291, LOC107789800, LOC107806227, LOC107787966,
LOC107808165, LOC107799834, LOC107786947, LOC107789903, LOC107785385, LOC107814733, LOC107764919, LOC107802046, LOC107759045, LOC107796154, LOC107779714, LOC107821225, LOC107810402, LOC107827420, LOC107815564, LOC107825283, LOC107812472, LOC107780963, LOC107795419, LOC107827708, LOC107773215, LOC107768091, LOC107792708, LOC107812012, LOC107785097,
LOC107807523, LOC107809987, LOC107776910, LOC107763880, LOC107765765, LOC107828017, LOC107826685, LOC107770654, LOC107816124, LOC107791169, LOC107816953, LOC107786587, LOC107806737, LOC107795861, LOC107788161, LOC107769487, LOC107795245, LOC107791266, LOC107809118, LOC107812121, LOC107793714, LOC107823558, LOC107767663, LOC107820045, LOC107766357,
LOC107806928, LOC107821237, LOC107827334, LOC107811744, LOC107793095, LOC107782077, LOC107823434, LOC107808549, LOC107820590, LOC107804328, LOC107771081, LOC107763590, LOC107777495, LOC107774797, LOC107765769, LOC107808669, LOC107762968, LOC107817438, LOC107790191, LOC107824175, LOC107822558, LOC107786589, LOC107831328, LOC107778094, LOC107827412,
LOC107764607, LOC107791706, LOC107793546, LOC107818790, LOC107800516, LOC107811830, LOC107784110, LOC107825976, LOC107831751, LOC107782887, LOC107787231, LOC107815986, LOC107823043, LOC107809676, LOC107821116, LOC107806299, LOC107809887, LOC107786140, LOC107808765, LOC107820841, LOC107766783, LOC107782836, LOC107805565, LOC107792933, LOC107798260,
LOC107818802, LOC107773646, LOC107796647, LOC107772423, LOC107831609, LOC107806071, LOC107793525, LOC107765560, LOC107780731, LOC107775960, LOC107784679, LOC107827807, LOC107826440, LOC107818211, LOC107801384, LOC107807833, LOC107787249, LOC107829421, LOC107761407, LOC107767026, LOC107767918, LOC107760874, LOC107808054, LOC107789627, LOC107777501,
LOC107801896, LOC107822091, LOC107781904, LOC107767476, LOC107800710, LOC107793348, LOC107777561, LOC107828906, LOC107817630, LOC107819552, LOC107818299, LOC107830890, LOC107777607, LOC107810304, LOC107800892, LOC107813428, LOC107798148, LOC107780579, LOC107795003, LOC107760028, LOC107785360, LOC107805526, LOC107788773, LOC107798129, LOC107781883,
LOC107800076, LOC107797006, LOC107817613, LOC107798364, LOC107793374, LOC107802879, LOC107765889, LOC107779634, LOC107827857, LOC107805619, LOC107813068, LOC107823128, LOC107759187, LOC107822238, LOC107816723, LOC107821979, LOC107789471, LOC107782604, LOC107768463, LOC107773179, LOC107797525, LOC107779492, LOC107815092, LOC107801825, LOC107804190,
LOC107786349, LOC107813411, LOC107829113, LOC107823817, LOC107799751, LOC107791770, LOC107821832, LOC107791708, LOC107818741, LOC107816260, LOC107829618, LOC107802043, LOC107771631, LOC107758972, LOC107786712, LOC107802065, LOC107777733, LOC107810239, LOC107775587, LOC107770330, LOC107807136, LOC107806797, LOC107811588, LOC107773727, LOC107819283,
LOC107783759, LOC107799744, LOC107821692, LOC107764575, LOC107772840, LOC107796046, LOC107800490, LOC107832335, LOC107787110, LOC107797221, LOC107815562, LOC107809831, LOC107759023, LOC107808391, LOC107813228, LOC107780022, LOC107830248, LOC107779546, LOC107765799, LOC107822094, LOC107783272, LOC107801778, LOC107830712, LOC107829710, LOC107790638,
LOC107759094, LOC107788150, LOC107812986, LOC107797835, LOC107780408, LOC107815312, LOC107761917, LOC107762182, LOC107799158, LOC107783516, LOC107810730, LOC107808783, LOC107787270, LOC107812447, LOC107775223, LOC107765401, LOC107779312, LOC107786721, LOC107759932, LOC107790101, LOC107811451, LOC107760730, LOC107766911, LOC107784593, LOC107783801,
LOC107828695, LOC107800414, LOC107769900, LOC107780374, LOC107769170, LOC107810823, LOC107766827, LOC107765663, LOC107799742, LOC107792233, LOC107775768, LOC107810142, LOC107817310, LOC107821089, LOC107815911, LOC107790413, LOC107768082, LOC107766409, LOC107812449, LOC107830023, LOC107824447, LOC107759560, LOC107813534, LOC107796983, LOC107810426,
LOC107778375, LOC107817071, LOC107806538, LOC107824251, LOC107817057, LOC107828246, LOC107799946, LOC107769268, LOC107774696, LOC107807289, LOC107820554, LOC107803230, LOC107789396, LOC107780429, LOC107802585, LOC107773411, LOC107793779, LOC107832092, LOC107777580, LOC107773088, LOC107759000, LOC107780232, LOC107774964, LOC107764931, LOC107812519,
LOC107796085, LOC107776255, LOC107818170, LOC107825404, LOC107778987, LOC107815310, LOC107817387, LOC107763348, LOC107795190, LOC107809723, LOC107810147, LOC107781684, LOC107824441, LOC107798842, LOC107789901, LOC107760309, LOC107815259, LOC107817590, LOC107822481, LOC107789830, LOC107823274, LOC107781593, LOC107759285, LOC107812806, LOC107802292

Regulon: LOC107776514 targets
